Organism: Brassica napus
Source: MapMan bin assignment (PLAZA 5.0)

Genes assigned to this bin (5):
C03p49270, C06p27130, A09p53200, C08p35990, A07p25320

MapMan bin: Protein homeostasis > ubiquitin-proteasome system > ubiquitin-fold protein deconjugation > RUB deconjugation > COP9 signalosome complex > component CSN1
Identifier: 19.2.3.3.1.1
Parent bin: Protein homeostasis > ubiquitin-proteasome system > ubiquitin-fold protein deconjugation > RUB deconjugation > COP9 signalosome complex
